nicotine biosynthesis in Roseitalea porphyridii
Subsystem of Roseitalea-porphyridii (paromita98/RECONSTRUCTION-OF-GENOME-SCALE-METABOLIC-MODEL), a genome-scale metabolic model of Roseitalea porphyridii. It holds 5 reactions and 3 genes.

1. L-Aspartic acid:oxygen oxidoreductase (deaminating), EC 1.4.3.16
   H2O + O2 + L-Aspartate → H2O2 + NH3 + Oxaloacetate  (cytosol)
   Genes: NZ_CP036532_1_1290597_1292057 or NZ_CP036532_1_3399577_3397775
   KEGG R00357; MetaNetX MNXR96088

2. L-aspartate:oxygen oxidoreductase, EC 1.4.3.16
   O2 + L-Aspartate → H+ + H2O2 + Iminoaspartate  (cytosol)
   Genes: NZ_CP036532_1_1290597_1292057 or NZ_CP036532_1_3399577_3397775
   KEGG R00481; MetaNetX MNXR96094

3. glycerone phosphate:iminosuccinate alkyltransferase (cyclizing), EC 2.5.1.72
   Iminoaspartate + Glycerone-phosphate → 2 H2O + Phosphate + Quinolinate  (cytosol)
   Genes: NZ_CP036532_1_1288971_1289849
   KEGG R04292; MetaNetX MNXR103400

4. Nicotinate-nucleotide:pyrophosphate phosphoribosyltransferase (carboxylating), EC 2.4.2.19
   H+ + PRPP + Quinolinate → PPi + CO2 + Nicotinate ribonucleotide  (cytosol)
   KEGG R03348; MetaNetX MNXR101980

5. L-aspartate : fumarate oxidoreductase (deaminating), EC 1.4.3.16
   L-Aspartate + Fumarate → H+ + Succinate + Iminoaspartate  (cytosol)
   Genes: NZ_CP036532_1_1290597_1292057 or NZ_CP036532_1_3399577_3397775